Selenocysteinyl-tRNA(Sec) biosynthesis in Skermanella aerolata

Class: Aminoacyl-tRNA biosynthesis. Proteins placed by automatic annotation (unreviewed entries).

Sub-pathway: L-seryl-tRNA(Sec) from L-serine and tRNA(Sec)
Step 1 of 1: serine--tRNA ligase (EC 6.1.1.11). Genes: serS (SAE02_01420, A0A512DHM6)
  tRNA(Ser) + L-serine + ATP = L-seryl-tRNA(Ser) + AMP + diphosphate + H(+) [RHEA:12292]
  tRNA(Sec) + L-serine + ATP = L-seryl-tRNA(Sec) + AMP + diphosphate + H(+) [RHEA:42580]

Sub-pathway: selenocysteinyl-tRNA(Sec) from L-seryl-tRNA(Sec) (bacterial route)
Step 1 of 1: L-seryl-tRNA(Sec) selenium transferase (EC 2.9.1.1). Genes: selA (SAE02_45200, A0A512DV87)
  L-seryl-tRNA(Sec) + selenophosphate + H(+) = L-selenocysteinyl-tRNA(Sec) + phosphate [RHEA:22728]
